Organism: Bisbaumannia pacifica. Proteins placed by automatic annotation (unreviewed entries).

Sub-pathway: malonyl-CoA from acetyl-CoA
Step 1 of 1: biotin carboxylase (EC 6.3.4.14). Genes: accC (HPA02_20970, A0A510X8U1)
  N(6)-biotinyl-L-lysyl-[protein] + hydrogencarbonate + ATP = N(6)-carboxybiotinyl-L-lysyl-[protein] + ADP + phosphate + H(+) [RHEA:13501]
Step 1 of 1: acetyl-CoA carboxytransferase (EC 2.1.3.15). Genes: accD (HPA02_27510, A0A510XAL7), accA (HPA02_28870, A0A510XAZ9)
  N(6)-carboxybiotinyl-L-lysyl-[protein] + acetyl-CoA = N(6)-biotinyl-L-lysyl-[protein] + malonyl-CoA [RHEA:54728]

Pathway: malonyl-CoA biosynthesis (lipid metabolism) in Bisbaumannia pacifica.
